Lipopolysaccharide biosynthesis in Bifidobacterium choerinum DSM 20434
Subsystem of AGORA2 Bifidobacterium choerinum DSM 20434, a genome-scale metabolic model of Bifidobacterium choerinum DSM 20434, version 2.01. It holds 3 reactions and 3 genes.

1. Endotoxin Synthesis (lauroyl transferase) (EDTXS1), EC 2.3.1.-
   Dodecanoyl-ACP (n-C12:0ACP) + KDO(2)-lipid IV(A) -> acyl carrier protein + KDO(2)-lipid IV(A) with laurate  (cytosol)
   Genes: K312_RS0101395

2. Glucosyltransferase IV, reversible (GLCTR4r), EC 2.4.1.-
   hydrogenphosphate + Sucrose <-> D-Fructose + D-Glucose 1-phosphate  (cytosol)
   Genes: K312_RS0107460

3. dTDP-4-dehydrorhamnose reductase, reversible (TDPDRRr), EC 1.1.1.133
   dTDP-4-dehydro-6-deoxy-L-mannose(2-) + proton + Nicotinamide adenine dinucleotide phosphate - reduced <-> dTDP-L-rhamnose + Nicotinamide adenine dinucleotide phosphate  (cytosol)
   Genes: K312_RS0105660